maturity-onset diabetes of the young type 13
Mus musculus, Rat Genome Database disease ontology annotations

A maturity-onset diabetes of the young that has material basis in heterozygous mutation in the KCNJ11 gene on chromosome 11p15.

Identifier: DOID:0111110
Synonyms: MODY13; MODY type 13
Parent terms: is a maturity-onset diabetes of the young
Evidence codes: ISO sequence orthology

Genes annotated directly (1):
- Kcnj11 (potassium inwardly rectifying channel, subfamily J, member 11): ISO from OMIM; ISO from ClinVar PMID:10559219
